Polyamine metabolism > polyamine degradation > copper-containing amine oxidase (CuAO)
Physcomitrium patens, MapMan bin assignment (MapMan store resource 542)

Identifier: 8.5.1
Parent bin: Polyamine metabolism > polyamine degradation

Genes assigned to this bin (2):
- pp3c20_1900v3.1
- pp3s34_210v3.1
